A KEGG organism pathway
Organism: Mycoplasmopsis columbina (Prokaryotes > Bacteria > Mycoplasmatota > Mycoplasmopsis)
Derived from the reference map by orthology, which does not show that the pathway is active here.
Only part of this genome's gene assignments is listed here.

Reaction sequence 1
(1) Acetyl-CoA <=> Acetyl phosphate. Acetyl-CoA + Orthophosphate <=> CoA + Acetyl phosphate (R00230, EC 2.3.1.8). Catalysed by phosphate acetyltransferase: pta_1 (NCTC10178_00246), pta_2 (NCTC10178_00506).
(2) Acetyl phosphate <=> Acetate. ATP + Acetate <=> ADP + Acetyl phosphate (R00315, EC 2.7.2.1). Catalysed by acetate kinase: MCYN0802 (NCTC10178_00247), ackA (NCTC10178_00505).

Further reactions
  10-Formyltetrahydrofolate => 5,10-Methenyltetrahydrofolate. 5,10-Methenyltetrahydrofolate + H2O <=> 10-Formyltetrahydrofolate + H+ (R01655, EC 3.5.4.9). Catalysed by methylenetetrahydrofolate dehydrogenase (NADP+) / methenyltetrahydrofolate cyclohydrolase: folD (NCTC10178_00507).
  5,10-Methenyltetrahydrofolate => 5,10-Methylenetetrahydrofolate. 5,10-Methylenetetrahydrofolate + NADP+ <=> 5,10-Methenyltetrahydrofolate + NADPH (R01220, EC 1.5.1.5). Catalysed by methylenetetrahydrofolate dehydrogenase (NADP+) / methenyltetrahydrofolate cyclohydrolase: folD.

The pathway described above: Carbon fixation pathways in prokaryotes - Mycoplasmopsis columbina
KEGG pathway mcom00720
Class: Metabolism > Energy metabolism

Modules complete in this genome
  Phosphate acetyltransferase-acetate kinase pathway, acetyl-CoA => acetate (M00579)
